Organism: Aquilegia oxysepala
Source: MapMan bin assignment (PLAZA 5.0)

Genes assigned to this bin (1):
- Aqoxy7G00202

MapMan bin: Cellular respiration > oxidative phosphorylation > NADH dehydrogenase complex > non-core modules > alpha subcomplex > component NDUFA5
Identifier: 2.4.1.4.1.4
Parent bin: Cellular respiration > oxidative phosphorylation > NADH dehydrogenase complex > non-core modules > alpha subcomplex
